Isomerases: intramolecular oxidoreductases (EC 5.3) in the metabolic network rhea_BURPS of Burkholderia pseudomallei (strain K96243)

- 1-(5-phosphoribosyl)-5-[(5-phosphoribosylamino)methylideneamino]imidazole-4-carboxamide isomerase: 1-(5-phospho-beta-D-ribosyl)-5-[(5-phospho-beta-D-ribosylamino)methylideneamino]imidazole-4-carboxamide <=> 5-[(5-phospho-1-deoxy-D-ribulos-1-ylimino)methylamino]-1-(5-phospho-beta-D-ribosyl)imidazole-4-carboxamide [generic compartment 1]. Genes: BPSL3134. EC 5.3.1.16
- D-sedoheptulose-7-phosphate isomerase: D-glycero-alpha-D-manno-heptose 7-phosphate + D-glycero-beta-D-manno-heptose 7-phosphate <=> 2 D-sedoheptulose 7-phosphate [generic compartment 1]. Genes: BPSL2795. EC 5.3.1.28
- glucose-6-phosphate isomerase: alpha-D-glucose 6-phosphate <=> beta-D-fructose 6-phosphate [generic compartment 1]. Genes: BPSL1413. EC 5.3.1.9
- ribose-5-phosphate isomerase: aldehydo-D-ribose 5-phosphate <=> D-ribulose 5-phosphate [generic compartment 1]. Genes: BPSL1871. EC 5.3.1.6
